Pathway: Chlorocyclohexane and chlorobenzene degradation - Metallosphaera cuprina
KEGG pathway mcn00361
Organism: Metallosphaera cuprina (Prokaryotes > Archaea > Thermoproteota > Metallosphaera)
The steps and any description are KEGG's general ones. This genome's genes are matched to them by orthology.
Class: Metabolism > Xenobiotics biodegradation and metabolism

[Reactions]
  2,5-Dichloro-carboxymethylenebut-2-en-4-olide => 2,5-Dichloro-4-oxohex-2-enedioate. 2,5-Dichloro-carboxymethylenebut-2-en-4-olide + H2O <=> 2,5-Dichloro-4-oxohex-2-enedioate (R06835, EC 3.1.1.45). Catalysed by carboxymethylenebutenolidase: Mcup_0961.
  cis-2-Chloro-4-carboxymethylenebut-2-en-1,4-olide => 2-Chloromaleylacetate. cis-2-Chloro-4-carboxymethylenebut-2-en-1,4-olide + H2O <=> 2-Chloromaleylacetate (R05511, EC 3.1.1.45). Catalysed by carboxymethylenebutenolidase: Mcup_0961.
  trans-4-Carboxymethylenebut-2-en-4-olide => 2-Maleylacetate. trans-4-Carboxymethylenebut-2-en-4-olide + H2O <=> 2-Maleylacetate (R06838, EC 3.1.1.45). Catalysed by carboxymethylenebutenolidase: Mcup_0961.
  cis-4-Carboxymethylenebut-2-en-4-olide => 2-Maleylacetate. cis-4-Carboxymethylenebut-2-en-4-olide + H2O <=> 2-Maleylacetate (R03893, EC 3.1.1.45). Catalysed by carboxymethylenebutenolidase: Mcup_0961.
  Protoanemonin => cis-Acetylacrylate. Protoanemonin + H2O <=> cis-Acetylacrylate (R05510, EC 3.1.1.45). Catalysed by carboxymethylenebutenolidase: Mcup_0961.
  2,3,5-Trichlorodienelactone => 2,3,5-Trichloromaleylacetate. 2,3,5-Trichlorodienelactone + H2O <=> 2,3,5-Trichloromaleylacetate (R09136, EC 3.1.1.45). Catalysed by carboxymethylenebutenolidase: Mcup_0961.
